Organism: Drosophila melanogaster

Inferred computationally, by protein orthology, from the curated human pathway; names of forms and residue numbers follow that pathway's proteins.

Steps (the source gives no order):

1. Cleavage of the 3'-end of the Histone Pre-mRNA
Inputs: Capped Intronless Histone pre-mRNA:CBC:ZFP100 Complex
Outputs: Mature intronless transcript derived Histone pre-mRNA:CBC complex + U7 snRNP:ZNF473
Takes place in: nucleoplasm
Where:
  Capped Intronless Histone pre-mRNA:CBC:ZFP100 Complex = complex of U7 snRNP:ZNF473, Capped Intronless Histone pre-mRNA:CBC complex
  U7 snRNP:ZNF473 = complex of Homologues of ZNF473, U7 snRNP-specific Sm core complex
  Homologues of ZNF473 = any of mld(1-871), ZNF473 (CG18011), ZNF473 (CG10669), ZNF473 (CG18476), ZNF473 (CG6689)
  U7 snRNP-specific Sm core complex = complex of SmF, SmB, SNRPG, LSM10, U7 snRNA, SmD3, SmE, LSM11
  Capped Intronless Histone pre-mRNA:CBC complex = complex of Intronless Histone pre-mRNA, Cap Binding Complex (CBC)
  Cap Binding Complex (CBC) = complex of Cbp80, NCBP2 (Cbp20)
  Mature intronless transcript derived Histone pre-mRNA:CBC complex = complex of Mature Intronless transcript derived Histone mRNA, Cap Binding Complex (CBC)
References, PMID: 8479907
Follows, from another pathway: Recruitment of U7 snRNP:ZFP100 complex to the Histone Pre-mRNA
Leads on, in another pathway, to: Docking of Mature Histone mRNA complex:TAP at the NPC

2. Cleavage of the 3'-end of Replication Dependent Histone Pre-mRNA
Inputs: Capped Intronless Histone pre-mRNA:CBP80:CBP20:SLBP:ZFP100 Complex
Outputs: Mature Intronless transcript derived Histone mRNA:SLBP:CBP80:CBP20 + U7 snRNP:ZNF473
Takes place in: nucleoplasm
Where:
  Capped Intronless Histone pre-mRNA:CBP80:CBP20:SLBP:ZFP100 Complex = complex of Capped Intronless Histone pre-mRNA:CBP80:CBP20:SLBP, U7 snRNP:ZNF473
  Capped Intronless Histone pre-mRNA:CBP80:CBP20:SLBP = complex of SLBP, Capped Intronless Histone pre-mRNA:CBC complex
  Mature Intronless transcript derived Histone mRNA:SLBP:CBP80:CBP20 = complex of Mature Intronless transcript derived Histone mRNA, Cbp80, SLBP, NCBP2 (Cbp20)
References, PMID: 8479907
Follows, from another pathway: Recruitment of U7 snRNP:ZFP100 complex to the SLBP Bound Pre-mRNA
Leads on, in another pathway, to: Docking of Mature Replication Dependent Histone mRNA with the NPC

3. Cleavage of Intronless Pre-mRNA at 3'-end
Inputs: intronless pre-mRNA cleavage complex
Outputs: CF I + upstream mRNA fragment:CPSF:PAP:PABPN1 complex + downstream intronless mRNA fragment + CF II + CSTF heterotrimer
Takes place in: nucleoplasm
Where:
  intronless pre-mRNA cleavage complex = complex of CstF:CPSF:capped intronless pre-mRNA:CBC complex, CF I, Pabp2, CF II, hrg(1-745)
  CstF:CPSF:capped intronless pre-mRNA:CBC complex = complex of CPSF:capped intronless pre-mRNA:CBC complex, CSTF heterotrimer
  CPSF:capped intronless pre-mRNA:CBC complex = complex of capped intronless pre-mRNA:CBC complex, CPSF
  capped intronless pre-mRNA:CBC complex = complex of Cbp80, Capped intronless pre-mRNA, NCBP2 (Cbp20)
  CPSF = complex of CPSF3 (Cpsf73), Cpsf160, WDR33, Fip1, Cpsf100, Sym, Clp
  CSTF heterotrimer = complex of su(f), CstF64, CstF50
  CF I = complex of CPSF6-2, Cpsf5, Cpsf6, CPSF6-1
  CF II = complex of PCF11, CLP1 (cbc)
  upstream mRNA fragment:CPSF:PAP:PABPN1 complex = complex of upstream intronless mRNA fragment, Cbp80, Pabp2, hrg(1-745), CPSF, NCBP2 (Cbp20)
References, PMID: 10371034
Follows, from another pathway: Binding of Cleavage factors and Poly(A)Polymerase to the CstF:CPSF:Pre-mRNA Complex
Leads on, in another pathway, to: Cleavage and polyadenylation of Intronless Pre-mRNA

Genes (31): CG10669, CG18011, CG18476, CG6689, Cbp20, Cbp80, Clp, Cpsf100, Cpsf160, Cpsf5, Cpsf6, Cpsf73, CstF50, CstF64, Fip1, Lsm10, Lsm11, Pabp2, Pcf11, SNRPG, Slbp, SmB, SmD3, SmE, SmF, Sym, Wdr33, cbc, hrg, mld, su(f)

Name of the pathway: RNA Polymerase II Transcription Termination
Reactome R-DME-73856; GO: termination of RNA polymerase II transcription (GO:0006369)

Part of: RNA Polymerase II Transcription